# Thiamine metabolism - Lignipirellula cremea
KEGG pathway lcre00730
Organism: Lignipirellula cremea (Prokaryotes > Bacteria > Planctomycetota > Lignipirellula)
The steps and any description are KEGG's general ones. This genome's genes are matched to them by orthology.
Class: Metabolism > Metabolism of cofactors and vitamins

Thiamine biosynthesis, prokaryotes, AIR (+ DXP/glycine) => TMP/TPP (module M00895, partly present)
(1) Sulfur-carrier protein => Adenylyl-[sulfur-carrier protein]. Reaction R07459. No gene is listed for this step.
(2) Adenylyl-[sulfur-carrier protein] => Thiocarboxy-[sulfur-carrier protein]. Reaction R07461. No gene is listed for this step.
(3) New starting compound: Glycine => Iminoglycine. Glycine + Oxygen <=> Iminoglycine + Hydrogen peroxide (R07463, EC 1.4.3.19). Catalysed by glycine oxidase: thiO (Pla8534_45970).
(4) 1-Deoxy-D-xylulose 5-phosphate + Iminoglycine + Thiocarboxy-[sulfur-carrier protein] => 2-[(2R,5Z)-2-Carboxy-4-methylthiazol-5(2H)-ylidene]ethyl phosphate. 1-Deoxy-D-xylulose 5-phosphate + Iminoglycine + Thiocarboxy-[sulfur-carrier protein] <=> 2-[(2R,5Z)-2-Carboxy-4-methylthiazol-5(2H)-ylidene]ethyl phosphate + Sulfur-carrier protein + 2 H2O (R10247, EC 2.8.1.10). Catalysed by thiazole synthase: thiG (Pla8534_47010).
(5) 2-[(2R,5Z)-2-Carboxy-4-methylthiazol-5(2H)-ylidene]ethyl phosphate => 2-(2-Carboxy-4-methylthiazol-5-yl)ethyl phosphate. Reaction R09977. No gene is listed for this step.
(6) New starting compound: Aminoimidazole ribotide => 4-Amino-2-methyl-5-(phosphooxymethyl)pyrimidine. Aminoimidazole ribotide + S-Adenosyl-L-methionine <=> 4-Amino-2-methyl-5-(phosphooxymethyl)pyrimidine + 5'-Deoxyadenosine + L-Methionine + Formate + CO (R03472, EC 4.1.99.17). Catalysed by phosphomethylpyrimidine synthase: thiC (Pla8534_34750).
(7) 4-Amino-2-methyl-5-(phosphooxymethyl)pyrimidine => 4-Amino-5-hydroxymethyl-2-methylpyrimidine diphosphate. Reaction R04509. No gene is listed for this step.
(8) 4-Amino-5-hydroxymethyl-2-methylpyrimidine diphosphate + 2-(2-Carboxy-4-methylthiazol-5-yl)ethyl phosphate => Thiamin monophosphate. 4-Amino-5-hydroxymethyl-2-methylpyrimidine diphosphate + 2-(2-Carboxy-4-methylthiazol-5-yl)ethyl phosphate <=> Thiamin monophosphate + Diphosphate + CO2 (R10712, EC 2.5.1.3). Catalysed by thiamine-phosphate pyrophosphorylase: thiE (Pla8534_20670).
(9) Thiamin monophosphate => Thiamin diphosphate. ATP + Thiamin monophosphate <=> ADP + Thiamin diphosphate (R00617, EC 2.7.4.16). Catalysed by thiamine-monophosphate kinase: thiL (Pla8534_39150).

Further reactions
* Thiamin monophosphate => Thiamine. Thiamin monophosphate + H2O <=> Thiamine + Orthophosphate (R02135, EC 3.1.3.100). Catalysed by ribosome biogenesis GTPase / thiamine phosphate phosphatase: rsgA (Pla8534_57290).
* 4-Amino-5-hydroxymethyl-2-methylpyrimidine diphosphate + 4-Methyl-5-(2-phosphooxyethyl)thiazole => Thiamin monophosphate. 4-Amino-5-hydroxymethyl-2-methylpyrimidine diphosphate + 4-Methyl-5-(2-phosphooxyethyl)thiazole <=> Diphosphate + Thiamin monophosphate (R03223, EC 2.5.1.3). Catalysed by thiamine-phosphate pyrophosphorylase: thiE.
* Thiamin diphosphate => Thiamin monophosphate. Thiamin diphosphate + H2O <=> Thiamin monophosphate + Orthophosphate (R00615, EC 3.6.1.-). Catalysed by ribosome biogenesis GTPase / thiamine phosphate phosphatase: rsgA.
* Thiamin diphosphate => Thiamin triphosphate. Thiamin diphosphate + ADP <=> Thiamin triphosphate + AMP (R11319, EC 2.7.4.3). Catalysed by adenylate kinase: adk (Pla8534_09690).
* D-Glyceraldehyde 3-phosphate + Pyruvate => 1-Deoxy-D-xylulose 5-phosphate. Pyruvate + D-Glyceraldehyde 3-phosphate <=> 1-Deoxy-D-xylulose 5-phosphate + CO2 (R05636, EC 2.2.1.7). Catalysed by 1-deoxy-D-xylulose-5-phosphate synthase: dxs_1 (Pla8534_09490).
* [Enzyme]-cysteine + L-Cysteine => [Enzyme]-S-sulfanylcysteine. [Enzyme]-cysteine + L-Cysteine <=> [Enzyme]-S-sulfanylcysteine + L-Alanine (R07460, EC 2.8.1.7). Catalysed by cysteine desulfurase: iscS_1 (Pla8534_25980), iscS_2 (Pla8534_63350), nifS (Pla8534_71780).
